Organism: Nonomuraea aridisoli. Proteins placed by automatic annotation (unreviewed entries).

Member: glucose-1-phosphate adenylyltransferase (EC 2.7.7.27). Genes: glgC (C1J01_31975, A0A2W2E6B5)
  alpha-D-glucose 1-phosphate + ATP + H(+) = ADP-alpha-D-glucose + diphosphate [RHEA:12120]
Member: maltokinase (EC 2.7.1.175). Genes: C1J01_25475 (A0A2W2EDH3)
  D-maltose + ATP = alpha-maltose 1-phosphate + ADP + H(+) [RHEA:31915]
Other members. Genes: glgB (C1J01_25495, A0A2W2DSJ4)

Pathway: glycogen biosynthesis (glycan biosynthesis) in Nonomuraea aridisoli.
